7,8-dihydroneopterin triphosphate biosynthesis in Drosophila simulans

Class: Cofactor biosynthesis. Proteins placed by automatic annotation (unreviewed entries).

Sub-pathway: 7,8-dihydroneopterin triphosphate from GTP
Step 1 of 1: GTP cyclohydrolase I (EC 3.5.4.16). Genes: Dsim\GD11572 (Dsim_GD11572, B4QFN5)
  GTP + H2O = 7,8-dihydroneopterin 3'-triphosphate + formate + H(+) [RHEA:17473]
